Organism: Brevibacillus antibioticus. Proteins placed by automatic annotation (unreviewed entries).

Sub-pathway: L-serine from 3-phospho-D-glycerate
Step 1 of 3: phosphoglycerate dehydrogenase (EC 1.1.1.95); 2-oxoglutarate reductase (EC 1.1.1.399). Genes: E8L90_10630 (A0A4U2Y5N0)
  (2R)-3-phosphoglycerate + NAD(+) = 3-phosphooxypyruvate + NADH + H(+) [RHEA:12641]
  (R)-2-hydroxyglutarate + NAD(+) = 2-oxoglutarate + NADH + H(+) [RHEA:49612]

Pathway: L-serine biosynthesis (amino-acid biosynthesis) in Brevibacillus antibioticus.
